UDP-alpha-D-xylose biosynthesis in Poriferisphaera corsica

Class: Nucleotide-sugar biosynthesis. Proteins placed by automatic annotation (unreviewed entries).

Other members. Genes: KS4_30320 (A0A517YXK6), KS4_31670 (A0A517YY08)
